L-lysine degradation via saccharopine pathway in Sphingomonas zeae

Class: Amino-acid degradation. Proteins placed by automatic annotation (unreviewed entries).

Sub-pathway: glutaryl-CoA from L-lysine
Step 6 of 6: dihydrolipoyllysine-residue succinyltransferase (EC 2.3.1.61). Genes: odhB (HP438_08335, A0A7Y6B5E7)
  N(6)-[(R)-dihydrolipoyl]-L-lysyl-[protein] + succinyl-CoA = N(6)-[(R)-S(8)-succinyldihydrolipoyl]-L-lysyl-[protein] + CoA [RHEA:15213]
